Phosphatidylethanolamine biosynthesis in Psychrobacillus lasiicapitis

Class: Phospholipid metabolism. Proteins placed by automatic annotation (unreviewed entries).

Other members. Genes: FG382_07370 (A0A544T9Y7)
